Organism: Vulgatibacter incomptus DSM 27710, genome GCF_001263175.1 (Myxococcota); 1 of 6 orthologous groups of one pathway present.

- RnfG, Na+-translocating ferredoxin:NAD+ oxidoreductase RNF, RnfG subunit (COG4659; EC 7.2.1.2): AKJ08_RS07225 (WP_050725449.1, 189 aa)
Not found in this genome: RnfA (COG4657), RnfB (COG2878), RnfC (COG4656), RnfD (COG4658), RnfE (COG4660)

Pathway or system: Na+-translocating Fd:NADH oxidoreductase.
